# Diabetic cardiomyopathy - Mirounga angustirostris (Northern elephant seal)
KEGG pathway mano05415
Organism: Mirounga angustirostris (Northern elephant seal) (Eukaryotes > Animals > Mammals > Carnivora)
The steps and any description are KEGG's general ones. This genome's genes are matched to them by orthology.
Only part of this genome's gene assignments is listed here.
Class: Human Diseases > Cardiovascular disease

[Interactions and regulation (reference wiring, genes placed by orthology)]
* UDP-N-acetyl-alpha-D-glucosamine activates CAMK2B group (CAMK2B, CAMK2G, CAMK2D, CAMK2A) and PLN.
* UDP-N-acetyl-alpha-D-glucosamine inhibits SP1.
* CAMK2B group activates RYR2.
* SP1 indirectly activates ATP2A1/ATP2A2/ATP2A3.
* PRKCB indirectly activates NFKB1/RELA.
* NFKB1/RELA induces expression of MMP2, COL1A2/COL1A1 and TGFB1/TGFB2/TGFB3.
* [Protein]-N(epsilon)-(carboxymethyl)lysine/[Protein]-N(epsilon)-(carboxyethyl)lysine/[Protein]-pyrraline indirectly activates NFKB1/RELA.
* [Protein]-N(epsilon)-(carboxymethyl)lysine/[Protein]-N(epsilon)-(carboxyethyl)lysine/[Protein]-pyrraline activates AGER.
* AGER indirectly activates MAPK13 group (MAPK13, MAPK14, MAPK11, MAPK12), the complex of CYBB + 123855175 [CYBA] + NCF2 + RAC1/RAC2, NFKB1/RELA and MAPK8/MAPK10/MAPK9.
* Hydrogen peroxide/Superoxide indirectly activates NFKB1/RELA.
* AGTR1 indirectly activates the complex of CYBB + 123855175 [CYBA] + NCF2 + RAC1/RAC2.
* Fatty acid activates PPARA.
* PPARA induces expression of CPT1B, PDK4 group (PDK4, PDK3, PDK2, 123853463 [PDK2_3_4]) and CD36.
* INS activates INSR.
* INSR activates IRS1 by phosphorylation.
* IRS1 has lost its interaction with PIK3CD group (PIK3CD, PIK3CA, PIK3CB, PIK3R2, PIK3R1, PIK3R3).
* PIK3CD group has lost its interaction with Phosphatidylinositol-3,4,5-trisphosphate.
* Phosphatidylinositol-3,4,5-trisphosphate activates AKT3/AKT2/AKT1.
* AKT3/AKT2/AKT1 indirectly activates MTOR.
* AKT3/AKT2/AKT1 activates TBC1D4 by phosphorylation.
* AKT3/AKT2/AKT1 has lost its interaction with GSK3B.
* PTEN inhibits Phosphatidylinositol-3,4,5-trisphosphate by dephosphorylation.
* N-Acylsphingosine activates PRKCD/123853847 [PRKCA], PTPA and PPP1CB/PPP1CC/PPP1CA.
* PRKCD/123853847 [PRKCA] inhibits IRS1 by phosphorylation.
* PDK4 group inhibits PDHA1/PDHA2/PDHB.
* Hydrogen peroxide activates VDAC2 group (VDAC2, VDAC3, SLC25A31, SLC25A4, SLC25A6, SLC25A5, 123838555 [VDAC3], 123838503 [SLC25A4S]).
* Hydrogen peroxide/Superoxide indirectly activates PRKCB/PRKCG/123853847 [PRKCA].
* PRKCB/PRKCG/123853847 [PRKCA] indirectly inhibits NOS3.
* NOS3 activates Nitric oxide.
* UDP-N-acetyl-alpha-D-glucosamine inhibits NOS3.
* TGFB1/TGFB2/TGFB3 activates TGFBR1/TGFBR2.
* TGFBR1/TGFBR2 activates SMAD2/SMAD3.
* SMAD2/SMAD3 induces expression of TGFB1/TGFB2/TGFB3, COL1A2/COL1A1 and MMP2.
* Angiotensin II activates AGTR1.
* AGTR1 indirectly activates PLCB1 group (PLCB1, PLCB4, PLCB3, PLCB2).
* D-Glucose indirectly activates PRKCB.
* PRKCB indirectly activates TGFB1/TGFB2/TGFB3, COL1A2/COL1A1 and MMP2.
* Diacylglycerol activates PLCB1 group and PRKCB.
* D-Glucose indirectly inhibits G6PD.
* G6PD has lost its interaction with NADPH.
* GSR has lost its interaction with Glutathione.

[Genes]
* G6PD (123851012): glucose-6-phosphate 1-dehydrogenase [K00036; EC 1.1.1.49, 1.1.1.363]
* PDHA1 (123844794): pyruvate dehydrogenase E1 component subunit alpha [K00161; EC 1.2.4.1]
* PDHA2 (123847582): pyruvate dehydrogenase E1 component subunit alpha [K00161; EC 1.2.4.1]
* PDHB (123833678): pyruvate dehydrogenase E1 component subunit beta [K00162; EC 1.2.4.1]
* SDHB (123860026): succinate dehydrogenase (ubiquinone) iron-sulfur subunit [K00235; EC 1.3.5.1]
* 123834777: succinate dehydrogenase (ubiquinone) cytochrome b560 subunit [K00236]
* SDHC (123845881): succinate dehydrogenase (ubiquinone) cytochrome b560 subunit [K00236]
* SDHD (123857810): succinate dehydrogenase (ubiquinone) membrane anchor subunit [K00237]
* GSR (123847914): glutathione reductase (NADPH) [K00383; EC 1.8.1.7]
* 123858639: ubiquinol-cytochrome c reductase cytochrome c1 subunit [K00413]
* 123833831: ubiquinol-cytochrome c reductase core subunit 1 [K00414]
* 123844532: ubiquinol-cytochrome c reductase core subunit 2 [K00415]
* 123859648: ubiquinol-cytochrome c reductase subunit 6 [K00416]
* 123856313: ubiquinol-cytochrome c reductase subunit 8 [K00418]
* 123852932: ubiquinol-cytochrome c reductase subunit 9 [K00419]
* 123834303: ubiquinol-cytochrome c reductase subunit 10 [K00420]
* GFPT1 (123851212): glutamine---fructose-6-phosphate transaminase (isomerizing) [K00820; EC 2.6.1.16]
* GFPT2 (123855217): glutamine---fructose-6-phosphate transaminase (isomerizing) [K00820; EC 2.6.1.16]
* PDK4 (123835550): pyruvate dehydrogenase kinase 2/3/4 [K00898; EC 2.7.11.2]
* PDK3 (123845110): pyruvate dehydrogenase kinase 2/3/4 [K00898; EC 2.7.11.2]
* 123853463: pyruvate dehydrogenase kinase 2/3/4 [K00898; EC 2.7.11.2]
* PDK2 (123854112): pyruvate dehydrogenase kinase 2/3/4 [K00898; EC 2.7.11.2]
* PIK3CD (123860097): phosphatidylinositol-4,5-bisphosphate 3-kinase catalytic subunit alpha/beta/delta [K00922; EC 2.7.1.153]
* PIK3CA (123863609): phosphatidylinositol-4,5-bisphosphate 3-kinase catalytic subunit alpha/beta/delta [K00922; EC 2.7.1.153]
* PIK3CB (123863778): phosphatidylinositol-4,5-bisphosphate 3-kinase catalytic subunit alpha/beta/delta [K00922; EC 2.7.1.153]
* PTEN (123846370): phosphatidylinositol-3,4,5-trisphosphate 3-phosphatase and dual-specificity protein phosphatase PTEN [K01110; EC 3.1.3.16, 3.1.3.48, 3.1.3.67]
* MMP2 (123855460): matrix metalloproteinase-2 (gelatinase A) [K01398; EC 3.4.24.24]
* ATP5PB (123859268): F-type H+-transporting ATPase subunit b [K02127]
* 123839539: F-type H+-transporting ATPase subunit alpha [K02132]
* 123839593: F-type H+-transporting ATPase subunit alpha [K02132]
* ATP5F1A (123852626): F-type H+-transporting ATPase subunit alpha [K02132]
* ATP5F1B (123843617): F-type H+-transporting ATPase subunit beta [K02133; EC 7.1.2.2]
* ATP5F1D (123834322): F-type H+-transporting ATPase subunit delta [K02134]
* 123845307: F-type H+-transporting ATPase subunit epsilon [K02135]
* 123845961: F-type H+-transporting ATPase subunit epsilon [K02135]
* ATP5F1E (123851936): F-type H+-transporting ATPase subunit epsilon [K02135]
* ATP5F1C (123844243): F-type H+-transporting ATPase subunit gamma [K02136]
* 123851190: F-type H+-transporting ATPase subunit gamma [K02136]
* 123844714: ATP synthase subunit d, mitochondrial-like [K02138]
* 123849323: ATP synthase subunit d, mitochondrial-like [K02138]
* 135362551: ATP synthase subunit d, mitochondrial-like [K02138]
* 135362910: ATP synthase subunit d, mitochondrial-like [K02138]
* 123861005: cytochrome c oxidase subunit 5a [K02264]
* 123834381: cytochrome c oxidase subunit 6C-like [K02268]
* COX7A2L (123850738): cytochrome c oxidase subunit 7A-related protein, mitochondrial [K02270]
* 123847346: cytochrome c oxidase subunit 7C, mitochondrial-like [K02272]
* 123849774: cytochrome c oxidase subunit 7C, mitochondrial-like [K02272]
* NFKB1 (123848357): nuclear factor NF-kappa-B p105 subunit [K02580]
* PIK3R2 (123833933): phosphoinositide-3-kinase regulatory subunit alpha/beta/delta [K02649]
* PIK3R1 (123858722): phosphoinositide-3-kinase regulatory subunit alpha/beta/delta [K02649]
* PIK3R3 (123859654): phosphoinositide-3-kinase regulatory subunit alpha/beta/delta [K02649]
* 123853847: classical protein kinase C alpha type [K02677; EC 2.7.11.13]
* GSK3B (123863417): glycogen synthase kinase 3 beta [K03083; EC 2.7.11.26]
* NDUFS1 (123838921): NADH dehydrogenase (ubiquinone) Fe-S protein 1 [K03934; EC 7.1.1.2]
* NDUFS2 (123845876): NADH dehydrogenase (ubiquinone) Fe-S protein 2 [K03935; EC 7.1.1.2]
* NDUFS3 (123857161): NADH dehydrogenase (ubiquinone) Fe-S protein 3 [K03936; EC 7.1.1.2]
* NDUFS6 (123834788): NADH dehydrogenase (ubiquinone) Fe-S protein 6 [K03939]
* NDUFS8 (123856879): NADH dehydrogenase (ubiquinone) Fe-S protein 8 [K03941; EC 7.1.1.2]
* NDUFV1 (123856883): NADH dehydrogenase (ubiquinone) flavoprotein 1 [K03942; EC 7.1.1.2]
* NDUFV2 (123852755): NADH dehydrogenase (ubiquinone) flavoprotein 2 [K03943; EC 7.1.1.2]
* NDUFV3 (123863159): NADH dehydrogenase (ubiquinone) flavoprotein 3 [K03944]
* NDUFA2 (123857245): NADH dehydrogenase (ubiquinone) 1 alpha subcomplex subunit 2 [K03946]
* NDUFA5 (123835342): NADH dehydrogenase (ubiquinone) 1 alpha subcomplex subunit 5 [K03949]
* 123836687: NADH dehydrogenase (ubiquinone) 1 alpha subcomplex subunit 5 [K03949]
* NDUFA8 (123849969): NADH dehydrogenase [ubiquinone] 1 alpha subcomplex subunit 8 isoform X1 [K03952]
* 123852641: NADH dehydrogenase [ubiquinone] 1 alpha subcomplex subunit 8-like [K03952]
* NDUFA9 (123844049): NADH dehydrogenase (ubiquinone) 1 alpha subcomplex subunit 9 [K03953]
* NDUFA10 (123838659): NADH dehydrogenase (ubiquinone) 1 alpha subcomplex subunit 10 [K03954]
* NDUFAB1 (123844555): NADH dehydrogenase (ubiquinone) 1 alpha/beta subcomplex 1, acyl-carrier protein [K03955]
* NDUFB2 (123835241): NADH dehydrogenase (ubiquinone) 1 beta subcomplex subunit 2 [K03958]
* NDUFB3 (123838960): NADH dehydrogenase (ubiquinone) 1 beta subcomplex subunit 3 [K03959]
* NDUFB5 (123863599): NADH dehydrogenase (ubiquinone) 1 beta subcomplex subunit 5 [K03961]
* NDUFB8 (123846768): NADH dehydrogenase (ubiquinone) 1 beta subcomplex subunit 8 [K03964]
* NDUFB9 (123858735): NADH dehydrogenase (ubiquinone) 1 beta subcomplex subunit 9 [K03965]
* NDUFB10 (123844353): NADH dehydrogenase (ubiquinone) 1 beta subcomplex subunit 10 [K03966]
* 123846678: NADH dehydrogenase (ubiquinone) 1 subunit C1 [K03967]
* NDUFC1 (123848234): NADH dehydrogenase (ubiquinone) 1 subunit C1 [K03967]
* NDUFC2 (123857557): NADH dehydrogenase (ubiquinone) 1 subunit C2 [K03968]
* AGTR1 (123863741): angiotensin II receptor type 1 [K04166]
* TGFBR2 (123863886): TGF-beta receptor type-2 [K04388; EC 2.7.11.30]
* RAC1 (123844877): Ras-related C3 botulinum toxin substrate 1 [K04392]
* MAPK8 (123846619): mitogen-activated protein kinase 8/9/10 (c-Jun N-terminal kinase) [K04440; EC 2.7.11.24]
* MAPK10 (123848431): mitogen-activated protein kinase 8/9/10 (c-Jun N-terminal kinase) [K04440; EC 2.7.11.24]
* MAPK9 (123855200): mitogen-activated protein kinase 8/9/10 (c-Jun N-terminal kinase) [K04440; EC 2.7.11.24]
* MAPK13 (123836936): p38 MAP kinase [K04441; EC 2.7.11.24]
* MAPK14 (123837680): p38 MAP kinase [K04441; EC 2.7.11.24]
* MAPK11 (123843118): p38 MAP kinase [K04441; EC 2.7.11.24]
* MAPK12 (123843119): p38 MAP kinase [K04441; EC 2.7.11.24]
* AKT3 (123846295): RAC serine/threonine-protein kinase [K04456; EC 2.7.11.1]
* AKT2 (123855664): RAC serine/threonine-protein kinase [K04456; EC 2.7.11.1]
* AKT1 (123861962): RAC serine/threonine-protein kinase [K04456; EC 2.7.11.1]
* SMAD2 (123852612): mothers against decapentaplegic homolog 2 [K04500]
* CAMK2B (123835770): calcium/calmodulin-dependent protein kinase (CaM kinase) II [K04515; EC 2.7.11.17]
* CAMK2G (123846557): calcium/calmodulin-dependent protein kinase (CaM kinase) II [K04515; EC 2.7.11.17]
* CAMK2D (123848304): calcium/calmodulin-dependent protein kinase (CaM kinase) II [K04515; EC 2.7.11.17]
* CAMK2A (123863362): calcium/calmodulin-dependent protein kinase (CaM kinase) II [K04515; EC 2.7.11.17]
* INS (123856329): insulin [K04526]
* INSR (123863073): insulin receptor [K04527; EC 2.7.10.1]
* TGFBR1 (123849829): TGF-beta receptor type-1 [K04674; EC 2.7.11.30]
* SP1 (123843705): transcription factor Sp1 [K04684]
* RELA (123856953): transcription factor p65 [K04735]
* RYR2 (123847038): ryanodine receptor 2 [K04962]
* PLN (123836400): phospholamban [K05852]
* ATP2A1 (123844585): P-type Ca2+ transporter type 2A [K05853; EC 7.2.2.10]
* ATP2A2 (123853094): P-type Ca2+ transporter type 2A [K05853; EC 7.2.2.10]
* ATP2A3 (123854431): P-type Ca2+ transporter type 2A [K05853; EC 7.2.2.10]
* PLCB1 (123851558): phosphatidylinositol phospholipase C, beta [K05858; EC 3.1.4.11]
* PLCB4 (123852066): phosphatidylinositol phospholipase C, beta [K05858; EC 3.1.4.11]
* PLCB3 (123857013): phosphatidylinositol phospholipase C, beta [K05858; EC 3.1.4.11]
* PLCB2 (123861347): phosphatidylinositol phospholipase C, beta [K05858; EC 3.1.4.11]
* 123838503: solute carrier family 25 (mitochondrial adenine nucleotide translocator), member 4/5/6/31 [K05863]
* SLC25A31 (123841183): solute carrier family 25 (mitochondrial adenine nucleotide translocator), member 4/5/6/31 [K05863]
* SLC25A4 (123841537): solute carrier family 25 (mitochondrial adenine nucleotide translocator), member 4/5/6/31 [K05863]
* SLC25A6 (123843973): solute carrier family 25 (mitochondrial adenine nucleotide translocator), member 4/5/6/31 [K05863]
* SLC25A5 (123849080): solute carrier family 25 (mitochondrial adenine nucleotide translocator), member 4/5/6/31 [K05863]
* PRKCD (123833713): novel protein kinase C delta type [K06068; EC 2.7.11.13]
* COL1A2 (123835558): collagen type I alpha [K06236]
* COL1A1 (123854117): collagen type I alpha [K06236]
* CD36 (123835636): CD36 antigen [K06259]
* PPP1CB (123850940): serine/threonine-protein phosphatase PP1 catalytic subunit [K06269; EC 3.1.3.16]
* PPP1CC (123853083): serine/threonine-protein phosphatase PP1 catalytic subunit [K06269; EC 3.1.3.16]
* PPP1CA (123856902): serine/threonine-protein phosphatase PP1 catalytic subunit [K06269; EC 3.1.3.16]
* SLC2A4 (123854587): MFS transporter, SP family, solute carrier family 2 (facilitated glucose transporter), member 4 [K07191]
* MTOR (123860076): serine/threonine-protein kinase mTOR [K07203; EC 2.7.11.1]
* PPARA (123843139): peroxisome proliferator-activated receptor alpha [K07294]
* SLC2A1 (123859716): MFS transporter, SP family, solute carrier family 2 (facilitated glucose transporter), member 1 [K07299]
* RAC2 (123843284): Ras-related C3 botulinum toxin substrate 2 [K07860]
* 123855175: cytochrome b-245, alpha polypeptide [K08009]
* NCF2 (123846161): neutrophil cytosolic factor 2 [K08010]
* CPT2 (123859595): carnitine O-palmitoyltransferase 2 [K08766; EC 2.3.1.21]
* NDUFB11 (123845904): NADH dehydrogenase (ubiquinone) 1 beta subcomplex subunit 11 [K11351]
* NDUFA12 (123843424): NADH dehydrogenase (ubiquinone) 1 alpha subcomplex subunit 12 [K11352]
* NDUFA13 (123833894): NADH dehydrogenase (ubiquinone) 1 alpha subcomplex subunit 13 [K11353]
* NOS3 (123835172): nitric-oxide synthase, endothelial [K13242; EC 1.14.13.39]
* TGFB1 (123855690): transforming growth factor beta-1 [K13375]
* TGFB2 (123845938): transforming growth factor beta-2 [K13376]
* TGFB3 (123861808): transforming growth factor beta-3 [K13377]
* VDAC2 (123846572): voltage-dependent anion channel protein 2 [K15040]
* 123838555: voltage-dependent anion channel protein 3 [K15041]
* VDAC3 (123847984): voltage-dependent anion channel protein 3 [K15041]
* IRS1 (123838785): insulin receptor substrate 1 [K16172]
* PTPA (123850067): serine/threonine-protein phosphatase 2A activator [K17605]
* TBC1D4 (123839807): TBC1 domain family member 4 [K17902]
* CPT1B (123843106): carnitine O-palmitoyltransferase 1, muscle isoform [K19523; EC 2.3.1.21]
* PRKCB (123844559): classical protein kinase C beta type [K19662; EC 2.7.11.13]
* PRKCG (123855104): classical protein kinase C gamma type [K19663; EC 2.7.11.13]
* AGER (123837596): receptor for advanced glycosylation end products [K19722]
* CYBB (123845481): NADPH oxidase 2 [K21421; EC 1.-.-.-]
* MPC1 (123836821): mitochondrial pyruvate carrier 1 [K22138]
* MPC1L (123843672): mitochondrial pyruvate carrier 1 [K22138]
* SMAD3 (123861066): mothers against decapentaplegic homolog 3 [K23605]
* PARP1 (123846325): poly [ADP-ribose] polymerase 1 [K24070; EC 2.4.2.30]
